inosine-5'-phosphate biosynthesis II

Organism: Citrullus lanatus subsp. vulgaris cv. Charleston Gray
Source: WatermelonCyc enzyme list, placed on PMN pathways by enzyme name (computationally predicted pathway/genome database)

Identifier: PWY-6124
Synonyms: IMP biosynthesis II
Pathway class: Inosine-5'-phosphate Biosynthesis
Part of: superpathway of purine nucleotides de novo biosynthesis I
Linked pathways: 5-amino-1-(5-phospho-β-D-ribosyl)imidazole -> 5-Aminoimidazole Ribonucleotide Biosynthesis
Evidence in the reference record: computational

Summary (from the reference record of this pathway):
Summary from MetaCyc: De novo biosynthesis of purines starts with the synthesis of IMP, which can be converted to all other purines. In the bacterium Escherichia coli IMP is synthesized from 5-amino-1-(5-phospho-β-D-ribosyl)imidazole in 6 steps (see inosine-5'-phosphate biosynthesis I). In eukaryotes the pathway consists of only 5 steps. The difference is in the first two steps, which are replaced in eukaryotes with a single reaction. The first 3 steps of this pathway are catalyzed in the yeast Saccharomyces cerevisiae by individual enzymes, while the last two steps are catalyzed by a single multifunctional enzyme|. Saccharomyces cerevisiae possesses two isozymes of the multifunctional enzyme, encoded by the ADE16 and ADE17 genes. While these isozymes are indistinguishable with respect to activity, cellular location and subunit structure, they do differ in expression levels, and Ade17 is the major isozyme, accounting for approximately 90% activity[PMID 10877846, 9143321].

Reactions in order:
1. 5-amino-1-(5-phospho-β-D-ribosyl)imidazole + CO2 <=> 2 H+ + 5-amino-1-(5-phospho-D-ribosyl)imidazole-4-carboxylate (EC 4.1.1.21; AIRCARBOXY-RXN)
   enzyme: phosphoribosylaminoimidazole carboxylase, encoded by CLCG11G008930
2. ATP + 5-amino-1-(5-phospho-D-ribosyl)imidazole-4-carboxylate + L-aspartate => H+ + ADP + phosphate + 5'-phosphoribosyl-4-(N-succinocarboxamide)-5-aminoimidazole (EC 6.3.2.6; SAICARSYN-RXN)
   enzyme: phosphoribosylaminoimidazole-succinocarboxamide synthase, encoded by CLCG00G002050, CLCG08G011430
3. 5'-phosphoribosyl-4-(N-succinocarboxamide)-5-aminoimidazole => fumarate + 5-amino-1-(5-phospho-D-ribosyl)imidazole-4-carboxamide (EC 4.3.2.2; AICARSYN-RXN)
   enzyme: 5'-phosphoribosyl-4-(N-succinocarboxamide)-5-aminoimidazole lyase, encoded by CLCG07G003910
4. an N10-formyltetrahydrofolate + 5-amino-1-(5-phospho-D-ribosyl)imidazole-4-carboxamide => a tetrahydrofolate + 5-formamido-1-(5-phospho-D-ribosyl)-imidazole-4-carboxamide (EC 2.1.2.3; AICARTRANSFORM-RXN)
   enzyme: AICAR transformylase, encoded by CLCG03G004230
5. 5-formamido-1-(5-phospho-D-ribosyl)-imidazole-4-carboxamide => IMP + H2O (EC 3.5.4.10; IMPCYCLOHYDROLASE-RXN)
   enzyme: IMP cyclohydrolase, encoded by CLCG03G004230

Genes (5): CLCG11G008930, CLCG00G002050, CLCG08G011430, CLCG07G003910, CLCG03G004230
